Na+-translocating Fd:NADH oxidoreductase in Verminephrobacter eiseniae EF01-2

Genome GCF_000015565.1 (Betaproteobacteria); 1 of 6 orthologous groups present.

- RnfB, Na+-translocating ferredoxin:NAD+ oxidoreductase RNF, RnfB subunit (COG2878; EC 7.2.1.2): VEIS_RS01360 (WP_011808083.1, 220 aa)
Not found in this genome: RnfA (COG4657), RnfC (COG4656), RnfD (COG4658), RnfE (COG4660), RnfG (COG4659)
